gibberellin biosynthesis III (early C-13 hydroxylation)

Organism: Dioscorea rotundata
Source: DrotundataCyc enzyme list, placed on PMN pathways by enzyme name (computationally predicted pathway/genome database)

Identifier: PWY-5035
Pathway class: Gibberellin biosynthesis
Linked pathways: gibberellin A12 -> GA12 biosynthesis
Evidence in the reference record: experimental

Summary (from the reference record of this pathway):
General Information: At the time of this review, 136 fully characterized gibberellins (starting with GA1 [PMID 5638147]) have been identified in more than a hundred vascular plant species, seven bacteria and seven fungi [PMID 11986764]. Of these gibberellins only a few have biological activity. Many of the GAs identified early in the history of the discovery of these hormones are the ones which possess the highest biological activity. These include GA1, GA3, GA4, GA5, GA6 and GA7. GA1 is the most active GA for stem elongation in Zea mays and Pisum sativum, while GA4 is the most active GA in Cucurbitaceae and in Arabidopsis thaliana. GA3 (gibberellic acid), on the other hand, has been identified in more than 40 plants and is the major GA in the fungus Gibberella fujikuroi. GA3 is used commercially to promote seed germination, stem elongation and fruit growth. In Lolium, GA5 and GA6 have been shown to enhance flowering, whilst GA1 and GA4 enhanced stem elongation [PMID 12475622]. Gibberellins are diterpenes which, in higher plants, are synthesized in the plastids from glyceraldehyde-3-phosphate and pyruvate via the isopentenyl diphosphate (IPP). They all have either 19 or 20 carbon units grouped into either four or five ring systems (see C20 skeleton and C19 skeleton, respectively). The fifth ring is a lactone ring. GAs containing a tetracyclic ent-gibberellane structure (C20 skeleton) are called C20-GAs, whereas GAs containing a pentacyclic 20-nor-ent-gibberellane structure (C19 skeleton) are called C19-GAs. C20-GAs do not usually have biological activity but can be metabolized to active C19-GAs (note that not all C19-GAs are bioactive). Gibberellins are believed to be synthesized in young tissues of the shoot and also the developing seed. It is uncertain whether young root tissues also produce gibberellins. There is also some evidence that leaves may be the source of some biosynthesis.Active gibberellins show many physiological effects, each depending on the type of gibberellin present as well as the species of plant. Some of the physiological processes stimulated by gibberellins are: i) stimulation of stem elongation by stimulating cell division and elongation, ii) stimulation of bolting/flowering in response to long days, iii) interruption of seed dormancy in plants requiring stratification or light to induce germination, iv) stimulation of enzyme production (α-amylases) in germinating cereal grains for mobilization of seed reserves, v) induction of maleness in dioecious flowers (sex expression), vi) parthenocarpic (seedless) fruit development, and vii) delay of senescence in leaves and citrus fruits. Certain commercial chemicals which are used to stunt growth do so in part because they block the synthesis of gibberellins. Some of these chemicals are phosphon D, amo-1618, cycocel, ancymidol and paclobutrazol (more inhibitors of GA biosynthesis can be found in ). During active growth, the plant will maintain gibberellin homeostasis by metabolizing most gibberellins by rapid hydroxylation to inactive conjugates. Active gibberellin A3 is degraded much slower which helps to explain the symptoms observed in the disease bakanae caused by the rice pathogen Gibberella fujikuroi. This pathogen produces large amounts of GA3 which it secretes. Inactive conjugates might be stored or translocated via the phloem and xylem before their release (activation) at the proper time and in the proper tissue. This Pathway: GA12, the first true gibberellin is synthesized in plastids (see GA12 biosynthesis). It is then further oxidized in the cytosol to a wide range of gibberellins. Depending on the sequence of hydroxylation at the 3β- and 13-positions, parallel pathways branch from GA12 to the C19-GAs, the number and prevalence of these branch pathways varying from species to species. The presence of the early 13-hydroxylation branch pathway, a pathway originating from GA12 via GA53 and leading to the hydroxylated C19 GA1 has been demonstrated in many species including maize, rice, pea and Arabidopsis thaliana [PMID 10557253, 11117879, 9154988, 7630935]. Enzymes: The reactions of this pathway are catalyzed by 2-oxoglutarate-dependent dioxygenases. The first step of this pathway is performed by a gibberellin 13-hydroxylase which to date has not been identified in any of the plant species studied. This elusive enzyme allows for the conversion of GA12 to GA53. The following enzyme of this pathway, gibberellin 20-oxidase, catalyzes the removal of C-20, thereby forming the C19-skeleton in GA20. This enzyme performs the sequential oxidation of C-20 to the alcohol and aldehyde, followed by the removal of the C atom through formation of the 4, 10-lactone ring. The alcohol intermediate (GA44) must be in its open lactone form (free alcohol) to be catalyzed by the enzyme. It is however extracted from plants in its closed δ-lactone form (GIBBERELLIN-44) which is no longer oxidized by GA20-oxidases. Although it is not certain whether this form occurs naturally in planta or is an artifact of the extraction procedure, it is interesting to note that spinach cell-free extracts contain an enzyme able to catalyze the conversion of the δ-lactone form to its free alcohol form. Additional oxidation reactions leading to the formation of growth-active GAs such as GA1 are performed by gibberellin 3-oxidases which, depending on the species, are varyingly regiospecific.

Reactions in order:
1. gibberellin A12 + a reduced [NADPH-hemoprotein reductase] + dioxygen => gibberellin A53 + an oxidized [NADPH-hemoprotein reductase] + H2O (EC 1.14.14; RXN1F-143)
   enzyme: gibberellin C13 oxidase, encoded by DRNTG_08758, DRNTG_11267, DRNTG_35173, DRNTG_35174
2. gibberellin A53 + 2-oxoglutarate + dioxygen => gibberellin44 (open lactone form) + CO2 + succinate (EC 1.14.11; RXN1F-167)
   enzyme: (gibberellin-53), 2-oxoglutarate:oxygen oxidoreductase, encoded by DRNTG_31590, DRNTG_22881, DRNTG_11266, DRNTG_19857, DRNTG_00902, DRNTG_27718
3. gibberellin44 (open lactone form) + 2-oxoglutarate + dioxygen => H2O + gibberellin A19 + succinate + CO2 (EC 1.14.11.12; RXN1F-168)
   enzyme: (gibberellin-44), 2-oxoglutarate:oxygen oxidoreductase, encoded by DRNTG_31590, DRNTG_22881, DRNTG_11266, DRNTG_19857, DRNTG_00902, DRNTG_27718
4. gibberellin A19 + 2-oxoglutarate + dioxygen => H+ + gibberellin A20 + 2 CO2 + succinate (EC 1.14.11; RXN1F-169)
   enzyme: (gibberellin-19), 2-oxoglutarate:oxygen oxidoreductase, encoded by DRNTG_31590, DRNTG_22881, DRNTG_19857, DRNTG_00902, DRNTG_27718
5. gibberellin A20 + 2-oxoglutarate + dioxygen => gibberellin A1 + succinate + CO2 (EC 1.14.11.15; RXN1F-170)
   no enzyme is linked to this step in the database
6. gibberellin A19 + 2-oxoglutarate + dioxygen => H+ + gibberellin A17 + succinate + CO2 (EC 1.14.11; RXN1F-101)
   no enzyme is linked to this step in the database
   follows step 3
7. H+ + gibberellin44 (open lactone form) + 2-oxoglutarate + dioxygen => gibberellin A38 + succinate + CO2 + H2O (EC 1.14.11; RXN-6524)
   no enzyme is linked to this step in the database
   follows step 2

Genes (10): DRNTG_08758, DRNTG_11267, DRNTG_35173, DRNTG_35174, DRNTG_31590, DRNTG_22881, DRNTG_11266, DRNTG_19857, DRNTG_00902, DRNTG_27718
